# Thiamine metabolism - Streptomyces lydicus A02
KEGG pathway sld00730
Organism: Streptomyces lydicus A02 (Prokaryotes > Bacteria > Actinomycetota > Streptomyces)
Derived from the reference map by orthology, which does not show that the pathway is active here.
Class: Metabolism > Metabolism of cofactors and vitamins

Thiamine biosynthesis, prokaryotes, AIR (+ DXP/glycine) => TMP/TPP (module M00895, partly present):
1) Sulfur-carrier protein => Adenylyl-[sulfur-carrier protein]. Reaction R07459. No gene is listed for this step.
2) Adenylyl-[sulfur-carrier protein] => Thiocarboxy-[sulfur-carrier protein]. Reaction R07461. No gene is listed for this step.
3) New starting compound: Glycine => Iminoglycine. Glycine + Oxygen <=> Iminoglycine + Hydrogen peroxide (R07463, EC 1.4.3.19). Catalysed by glycine oxidase: T261_6060, T261_6479.
4) 1-Deoxy-D-xylulose 5-phosphate + Iminoglycine + Thiocarboxy-[sulfur-carrier protein] => 2-[(2R,5Z)-2-Carboxy-4-methylthiazol-5(2H)-ylidene]ethyl phosphate. 1-Deoxy-D-xylulose 5-phosphate + Iminoglycine + Thiocarboxy-[sulfur-carrier protein] <=> 2-[(2R,5Z)-2-Carboxy-4-methylthiazol-5(2H)-ylidene]ethyl phosphate + Sulfur-carrier protein + 2 H2O (R10247, EC 2.8.1.10). Catalysed by thiazole synthase: T261_6058.
5) 2-[(2R,5Z)-2-Carboxy-4-methylthiazol-5(2H)-ylidene]ethyl phosphate => 2-(2-Carboxy-4-methylthiazol-5-yl)ethyl phosphate. Reaction R09977. No gene is listed for this step.
6) New starting compound: Aminoimidazole ribotide => 4-Amino-2-methyl-5-(phosphooxymethyl)pyrimidine. Aminoimidazole ribotide + S-Adenosyl-L-methionine <=> 4-Amino-2-methyl-5-(phosphooxymethyl)pyrimidine + 5'-Deoxyadenosine + L-Methionine + Formate + CO (R03472, EC 4.1.99.17). Catalysed by phosphomethylpyrimidine synthase: T261_4083.
7) 4-Amino-2-methyl-5-(phosphooxymethyl)pyrimidine => 4-Amino-5-hydroxymethyl-2-methylpyrimidine diphosphate. ATP + 4-Amino-2-methyl-5-(phosphooxymethyl)pyrimidine <=> ADP + 4-Amino-5-hydroxymethyl-2-methylpyrimidine diphosphate (R04509, EC 2.7.4.7). Catalysed by hydroxymethylpyrimidine/phosphomethylpyrimidine kinase: T261_2481.
8) 4-Amino-5-hydroxymethyl-2-methylpyrimidine diphosphate + 2-(2-Carboxy-4-methylthiazol-5-yl)ethyl phosphate => Thiamin monophosphate. 4-Amino-5-hydroxymethyl-2-methylpyrimidine diphosphate + 2-(2-Carboxy-4-methylthiazol-5-yl)ethyl phosphate <=> Thiamin monophosphate + Diphosphate + CO2 (R10712, EC 2.5.1.3). Catalysed by thiamine-phosphate pyrophosphorylase: T261_6063.
9) Thiamin monophosphate => Thiamin diphosphate. ATP + Thiamin monophosphate <=> ADP + Thiamin diphosphate (R00617, EC 2.7.4.16). Catalysed by thiamine-monophosphate kinase: T261_2482.

Thiamine salvage pathway, HMP/HET => TMP (module M00899, partly present):
1) 5-(2-Hydroxyethyl)-4-methylthiazole => 4-Methyl-5-(2-phosphooxyethyl)thiazole. Reaction R04448. No gene is listed for this step.
2) New starting compound: 4-Amino-5-hydroxymethyl-2-methylpyrimidine => 4-Amino-2-methyl-5-(phosphooxymethyl)pyrimidine. ATP + 4-Amino-5-hydroxymethyl-2-methylpyrimidine <=> ADP + 4-Amino-2-methyl-5-(phosphooxymethyl)pyrimidine (R03471, EC 2.7.1.49). Catalysed by hydroxymethylpyrimidine/phosphomethylpyrimidine kinase: T261_2481.
3) 4-Amino-2-methyl-5-(phosphooxymethyl)pyrimidine => 4-Amino-5-hydroxymethyl-2-methylpyrimidine diphosphate. Reaction R04509 (T261_2481), as in step 7 of module M00895.
4) 4-Amino-5-hydroxymethyl-2-methylpyrimidine diphosphate + 4-Methyl-5-(2-phosphooxyethyl)thiazole => Thiamin monophosphate. 4-Amino-5-hydroxymethyl-2-methylpyrimidine diphosphate + 4-Methyl-5-(2-phosphooxyethyl)thiazole <=> Diphosphate + Thiamin monophosphate (R03223, EC 2.5.1.3). Catalysed by thiamine-phosphate pyrophosphorylase: T261_6063.

Further reactions:
Thiamin monophosphate => Thiamine. Thiamin monophosphate + H2O <=> Thiamine + Orthophosphate (R02135, EC 3.1.3.100). Catalysed by ribosome biogenesis GTPase / thiamine phosphate phosphatase: T261_1893, T261_2833.
Thiamin diphosphate => Thiamin monophosphate. Thiamin diphosphate + H2O <=> Thiamin monophosphate + Orthophosphate (R00615, EC 3.6.1.15, 3.6.1.-). Catalysed by nucleoside-triphosphatase: T261_0219; ribosome biogenesis GTPase / thiamine phosphate phosphatase: T261_1893, T261_2833.
Thiamin diphosphate => Thiamin triphosphate. Thiamin diphosphate + ADP <=> Thiamin triphosphate + AMP (R11319, EC 2.7.4.3). Catalysed by adenylate kinase: T261_4685.
D-Glyceraldehyde 3-phosphate + Pyruvate => 1-Deoxy-D-xylulose 5-phosphate. Pyruvate + D-Glyceraldehyde 3-phosphate <=> 1-Deoxy-D-xylulose 5-phosphate + CO2 (R05636, EC 2.2.1.7). Catalysed by 1-deoxy-D-xylulose-5-phosphate synthase: T261_2042, T261_1201.
[Enzyme]-cysteine + L-Cysteine => [Enzyme]-S-sulfanylcysteine. [Enzyme]-cysteine + L-Cysteine <=> [Enzyme]-S-sulfanylcysteine + L-Alanine (R07460, EC 2.8.1.7). Catalysed by cysteine desulfurase: T261_6016, T261_8139, T261_2582.
